Organism: Rattus norvegicus (translated from human by orthology)

Regulation collected from pathway and interaction resources:
- Rps6ka3 acts on [this gene product] [PhosphoPoint, PhosphoSite, iPTMnet, phosphoELM; PMID 12620228, 15558034, 18498750, 21098478]
- Cdk2 activates [this gene product] [HPRD, PhosphoSite, SIGNOR, Wang, iPTMnet, phosphoELM; PMID 12124936, 15004009, 19815529]
- Csnk2a1 (Casein kinase II subunit alpha) inhibits [this gene product] [HPRD, PhosphoSite, SIGNOR, iPTMnet, phosphoELM; PMID 18559419, 27257073]
- Mtor activates [this gene product] [REACH, Sparser, Wang; PMID 23993916, 25679014]
- Prkaa1 (5'-AMP-activated protein kinase catalytic subunit alpha-1) inhibits [this gene product] [PhosphoSite, SIGNOR, iPTMnet; PMID 28835357, 19815529]
- D4A5V8 inhibits (majority of sources) or activates [this gene product] [PhosphoSite, SIGNOR, Wang, dbPTM, iPTMnet, phosphoELM; PMID 15805466]
- Mapk3 (Mitogen-activated protein kinase 3) activates [this gene product] [PhosphoSite, SIGNOR, iPTMnet, phosphoELM; PMID 12620228]
- Prkag2 acts on [this gene product] [PhosphoSite, SIGNOR; PMID 19815529]
- Rps6ka2 acts on [this gene product] [phosphoELM; PMID 12620228]
- Signalling regulators without a cited paper, each activates [this gene product]: Ccne1, Mlst8, Rptor [Wang]
- Esr1 regulates transcription of [this gene product] [HTRIdb; PMID 18414489]
- Binding partners, no direction known: A6HQ47 [HINT, HPRD; PMID 15558034, 33961781, 34887565, 11250903, 15004009]; A6IA93 [HINT, HPRD; PMID 19214185, 26496610, 33961781, 34887565, 11250903]; Taf1c [HINT, HPRD; PMID 11250903, 12393749]

Target: Rrn3
Identifier: A0A0G2K8U0